Thymidylate biosynthesis in Allobranchiibius GilTou73

Genome GCF_021391335.1 (Actinomycetota); 4 of 7 orthologous groups present.

- Dcd, dCTP deaminase (COG0717; EC 3.5.4.13): LVQ62_RS02340 (WP_233764306.1, 191 aa)
- Dut, dUTP pyrophosphatase (dUTPase) (COG0756; EC 3.6.1.23): LVQ62_RS10770 (WP_233761537.1, 157 aa)
- ThyA, Thymidylate synthase (COG0207; EC 2.1.1.45): LVQ62_RS09525 (WP_304504462.1, 270 aa)
- Tmk, Thymidylate kinase (COG0125; EC 2.7.4.9): LVQ62_RS01365 (WP_233763997.1, 208 aa)
Not found in this genome: NrdD (COG1328), Dut2 (COG4508), ThyX (COG1351)
